Organism: Candidatus Hoaglandella endobia. Proteins placed by automatic annotation (unreviewed entries).

Sub-pathway: 5-phospho-alpha-D-ribose 1-diphosphate from D-ribose 5-phosphate (route I)
Step 1 of 1: ribose-phosphate diphosphokinase (EC 2.7.6.1). Genes: prs (TPER_HE00316, A0A143WUG6)
  D-ribose 5-phosphate + ATP = 5-phospho-alpha-D-ribose 1-diphosphate + AMP + H(+) [RHEA:15609]

Pathway: 5-phospho-alpha-D-ribose 1-diphosphate biosynthesis (metabolic intermediate biosynthesis) in Candidatus Hoaglandella endobia.
